Organism: Sphingopyxis panaciterrulae. Proteins placed by automatic annotation (unreviewed entries).

Member: 4-hydroxybenzoate polyprenyltransferase (EC 2.5.1.39). Genes: ubiA (FHR21_000917, A0A7W9EPK7)
  all-trans-octaprenyl diphosphate + 4-hydroxybenzoate = 4-hydroxy-3-(all-trans-octaprenyl)benzoate + diphosphate [RHEA:27782]
Member: 2-methoxy-6-polyprenyl-1,4-benzoquinol methylase (EC 2.1.1.201); demethylmenaquinone methyltransferase (EC 2.1.1.163). Genes: ubiE (FHR21_000865, A0A7W9B3U6)
  a 2-methoxy-6-(all-trans-polyprenyl)benzene-1,4-diol + S-adenosyl-L-methionine = a 5-methoxy-2-methyl-3-(all-trans-polyprenyl)benzene-1,4-diol + S-adenosyl-L-homocysteine + H(+) [RHEA:28286]
  a 2-demethylmenaquinol + S-adenosyl-L-methionine = a menaquinol + S-adenosyl-L-homocysteine + H(+) [RHEA:42640]
Member: 3-demethylubiquinol 3-O-methyltransferase (EC 2.1.1.64); 2-polyprenyl-6-hydroxyphenol methylase (EC 2.1.1.222). Genes: ubiG (FHR21_001714, A0A7W9EQ72)
  a 3-demethylubiquinol + S-adenosyl-L-methionine = a ubiquinol + S-adenosyl-L-homocysteine + H(+) [RHEA:44380]
  a 3-(all-trans-polyprenyl)benzene-1,2-diol + S-adenosyl-L-methionine = a 2-methoxy-6-(all-trans-polyprenyl)phenol + S-adenosyl-L-homocysteine + H(+) [RHEA:31411]
Member: 3-demethoxyubiquinol 3-hydroxylase (EC 1.14.99.60). Genes: coq7 (FHR21_002885, A0A7W9ERB6)
  a 5-methoxy-2-methyl-3-(all-trans-polyprenyl)benzene-1,4-diol + AH2 + O2 = a 3-demethylubiquinol + A + H2O [RHEA:50908]
Other members. Genes: FHR21_000864 (A0A7W9B3Y1), FHR21_003920 (A0A7W9B9S3)

Pathway: ubiquinone biosynthesis (cofactor biosynthesis) in Sphingopyxis panaciterrulae.
